Membrane Lipid Metabolism in Desulfovibrio alaskensis G20
Subsystem of EMBL GEMs Desulfovibrio alaskensis G20, a genome-scale metabolic model of Desulfovibrio alaskensis G20. It holds 24 reactions and 7 genes.
The model file names no subsystems; reactions are grouped by the subsystem or pathway that their identifiers have in BiGG, VMH, KEGG or MetaCyc, so a group may be only a fragment of its pathway.

reaction | equation | compartment | EC | gene rule | PMID
Acetyl-CoA carboxylase | Acetyl-CoA + ATP + Bicarbonate → ADP + H+ + Malonyl-CoA + Phosphate | cytosol | 6.4.1.2 | - | -
Malonyl-CoA-ACP transacylase | Acyl carrier protein + Malonyl-CoA ⇌ CoA + Malonyl-[acyl-carrier protein] | cytosol | 2.3.1.86 | WP_011368174.1 or (WP_011368174.1 and WP_011368296.1) | -
Beta-ketoacyl-ACP synthase | Acetyl-ACP + H+ + Malonyl-[acyl-carrier protein] → Acyl carrier protein + Acetoacetyl-ACP + CO2 | cytosol | 2.3.1.86 | WP_011368294.1 or WP_011368297.1 or WP_011368490.1 | -
Acetyl-CoA ACP transacylase | Acyl carrier protein + Acetyl-CoA ⇌ Acetyl-ACP + CoA | cytosol | 2.3.1.86 | WP_011368294.1 or WP_011368297.1 | -
Beta-ketoacyl-ACP synthase (2) | Acetyl-CoA + H+ + Malonyl-[acyl-carrier protein] → Acetoacetyl-ACP + CO2 + CoA | cytosol | 2.3.1.180 | WP_011368294.1 or WP_011368297.1 | -
3-hydroxy-myristoyl-ACP synthesis | Dodecanoyl-ACP (n-C12:0ACP) + 2 H+ + Malonyl-[acyl-carrier protein] + NADPH → (R)-3-Hydroxytetradecanoyl-[acyl-carrier protein] + Acyl carrier protein + CO2 + NADP+ | cytosol | - | WP_011368295.1 and WP_011368490.1 | -
Malonyl-ACP decarboxylase | H+ + Malonyl-[acyl-carrier protein] → Acetyl-ACP + CO2 | cytosol | 4.1.1.87 | WP_011368294.1 or WP_011368297.1 | -
3-cis-2-trans-enoyl-CoA isomerase | Tetradecenoyl-CoA (n-C14:1CoA) ⇌ Trans-Tetradec-2-enoyl-CoA | cytosol | 5.3.3.8 | WP_011367110.1 | -
3-cis-2-trans-enoyl-CoA isomerase | Hexadecenoyl-CoA (n-C16:1CoA) ⇌ Trans-Hexadec-2-enoyl-CoA | cytosol | 5.3.3.8 | WP_011367110.1 | -
3-cis-2-trans-enoyl-CoA isomerase | Octadecenoyl-CoA (n-C18:1CoA) ⇌ Trans-Octadec-2-enoyl-CoA | cytosol | 5.3.3.8 | WP_011367110.1 | -
3-hydroxyacyl-CoA dehydrogenase (acetoacetyl-CoA) | Acetoacetyl-CoA + H+ + NADH ⇌ (S)-3-Hydroxybutanoyl-CoA + NAD+ | cytosol | 1.1.1.35 | - | -
3-hydroxyacyl-CoA dehydrogenase (acetoacetyl-CoA) | (S)-3-Hydroxybutanoyl-CoA + NAD+ → Acetoacetyl-CoA + H+ + NADH | cytosol | 1.1.1.35 | WP_011367110.1 | -
3-hydroxyacyl-CoA dehydrogenase (3-oxohexanoyl-CoA) | 3-Oxohexanoyl-CoA + H+ + NADH ⇌ (S)-3-Hydroxyhexanoyl-CoA + NAD+ | cytosol | 1.1.1.35 | - | -
3-hydroxyacyl-CoA dehydrogenase (3-oxohexanoyl-CoA) | (S)-3-Hydroxyhexanoyl-CoA + NAD+ → 3-Oxohexanoyl-CoA + H+ + NADH | cytosol | 1.1.1.35 | WP_011367110.1 | -
3-hydroxyacyl-CoA dehydrogenase (3-oxooctanoyl-CoA) | 3-Oxooctanoyl-CoA + H+ + NADH ⇌ (S)-3-Hydroxyoctanoyl-CoA + NAD+ | cytosol | 1.1.1.35 | - | -
3-hydroxyacyl-CoA dehydrogenase (3-oxooctanoyl-CoA) | (S)-3-Hydroxyoctanoyl-CoA + NAD+ → 3-Oxooctanoyl-CoA + H+ + NADH | cytosol | 1.1.1.35 | WP_011367110.1 | -
3-hydroxyacyl-CoA dehydrogenase (3-oxodecanoyl-CoA) | 3-Oxodecanoyl-CoA + H+ + NADH ⇌ (S)-3-Hydroxydecanoyl-CoA + NAD+ | cytosol | 1.1.1.35 | - | -
3-hydroxyacyl-CoA dehydrogenase (3-oxodecanoyl-CoA) | (S)-3-Hydroxydecanoyl-CoA + NAD+ → 3-Oxodecanoyl-CoA + H+ + NADH | cytosol | 1.1.1.35 | WP_011367110.1 | -
3-hydroxyacyl-CoA dehydrogenase (3-oxododecanoyl-CoA) | 3-Oxododecanoyl-CoA + H+ + NADH ⇌ (S)-3-Hydroxydodecanoyl-CoA + NAD+ | cytosol | 1.1.1.35 | - | -
3-hydroxyacyl-CoA dehydrogenase (3-oxododecanoyl-CoA) | (S)-3-Hydroxydodecanoyl-CoA + NAD+ → 3-Oxododecanoyl-CoA + H+ + NADH | cytosol | 1.1.1.35 | WP_011367110.1 | -
3-hydroxyacyl-CoA dehydrogenase (3-oxohexadecanoyl-CoA) | 3-Oxohexadecanoyl-CoA + H+ + NADH ⇌ (S)-3-Hydroxyhexadecanoyl-CoA + NAD+ | cytosol | 1.1.1.35 | - | -
3-hydroxyacyl-CoA dehydrogenase (3-oxohexadecanoyl-CoA) | (S)-3-Hydroxyhexadecanoyl-CoA + NAD+ → 3-Oxohexadecanoyl-CoA + H+ + NADH | cytosol | 1.1.1.35 | WP_011367110.1 | -
3-hydroxyacyl-CoA dehydrogenase (3-oxooctadecanoyl-CoA), peroxisomal | 3-Oxooctadecanoyl-CoA + H+ + NADH ⇌ (S)-3-Hydroxyoctadecanoyl-CoA + NAD+ | cytosol | 1.1.1.35 | - | -
3-hydroxyacyl-CoA dehydrogenase (3-oxooctadecanoyl-CoA) | (S)-3-Hydroxyoctadecanoyl-CoA + NAD+ → 3-Oxooctadecanoyl-CoA + H+ + NADH | cytosol | 1.1.1.35 | WP_011367110.1 | -

Genes: WP_011368294.1, WP_011368297.1, WP_011367110.1, WP_011368490.1, WP_011368295.1, WP_011368174.1, WP_011368296.1